Organism: [Borrelia] maritima. Proteins placed by automatic annotation (unreviewed entries).

Sub-pathway: D-alanine from L-alanine
Step 1 of 1: alanine racemase (EC 5.1.1.1). Genes: alr (DB723_00770, A0A5J6WAR2)
  L-alanine = D-alanine [RHEA:20249]

Pathway: D-alanine biosynthesis (amino-acid biosynthesis) in [Borrelia] maritima.
